Phenylacetate degradation in Streptomyces cyaneochromogenes

Class: Aromatic compound metabolism. Proteins placed by automatic annotation (unreviewed entries).

Member: phenylacetate--CoA ligase (EC 6.2.1.30). Genes: paaF (EJ357_44075, A0A3Q9EVA6)
  2-phenylacetate + ATP + CoA = phenylacetyl-CoA + AMP + diphosphate [RHEA:20956]
